Basal transcription factors - Portunus trituberculatus (swimming crab)
KEGG pathway ptru03022
Organism: Portunus trituberculatus (swimming crab) (Eukaryotes > Animals > other Arthropods > Crustaceans)
Genes are placed on KEGG's reference pathway by orthology. The organism may not use every step.
Class: Genetic Information Processing > Transcription

## Genes
  123505578: uncharacterized protein LOC123505578 isoform X1 [K03122]
  123514785: TFIIA-alpha and beta-like factor isoform X1 [K03122]
  TfIIA-S (123515169): transcription initiation factor IIA subunit 2-like [K03123]
  TfIIB (123507065): transcription initiation factor IIB-like [K03124]
  123505479: TATA box-binding protein-like 1 isoform X1 [K03120]
  Tbp (123515355): LOW QUALITY PROTEIN: TATA-box-binding protein-like [K03120]
  123520006: TATA box-binding protein-like 1 [K03120]
  Taf1 (123503461): transcription initiation factor TFIID subunit 1-like isoform X1 [K03125; EC 2.3.1.48, 2.7.11.1]
  Taf2 (123520366): LOW QUALITY PROTEIN: transcription initiation factor TFIID subunit 2-like [K03128]
  Taf7 (123517081): transcription initiation factor TFIID subunit 7-like isoform X1 [K03132]
  Taf8 (123501539): transcription initiation factor TFIID subunit 8-like [K14649]
  Taf3 (123499207): LOW QUALITY PROTEIN: transcription initiation factor TFIID subunit 3-like [K14650]
  123507635: transcription initiation factor TFIID subunit 10-like isoform X1 [K03134]
  Taf5 (123502767): transcription initiation factor TFIID subunit 5-like [K03130]
  123507412: TAF5-like RNA polymerase II p300/CBP-associated factor-associated factor 65 kDa subunit 5L [K03130]
  123498459: transcription initiation factor TFIID subunit 4-like isoform X1 [K03129]
  Taf12 (123518457): transcription initiation factor TFIID subunit 12-like [K03126]
  Taf6 (123513997): transcription initiation factor TFIID subunit 6-like [K03131]
  123515390: TAF6-like RNA polymerase II p300/CBP-associated factor-associated factor 65 kDa subunit 6L [K03131]
  123499668: transcription initiation factor TFIID subunit 9-like isoform X1 [K14535]
  Taf11 (123520304): transcription initiation factor TFIID subunit 11-like isoform X1 [K03135]
  Taf13 (123504785): transcription initiation factor TFIID subunit 13-like isoform X1 [K03127]
  TfIIEalpha (123519357): general transcription factor IIE subunit 1-like [K03136]
  123499463: transcription initiation factor IIE subunit beta-like [K03137]
  TfIIEbeta (123516630): transcription initiation factor IIE subunit beta-like isoform X1 [K03137]
  TfIIFalpha (123503715): general transcription factor IIF subunit 1-like [K03138]
  TfIIFbeta (123498956): general transcription factor IIF subunit 2-like [K03139; EC 5.6.2.-]
  Tfb1 (123520041): general transcription factor IIH subunit 1-like [K03141]
  Ssl1 (123516271): general transcription factor IIH subunit 2-like isoform X1 [K03142]
  Tfb4 (123505897): general transcription factor IIH subunit 3-like [K03143]
  mrn (123499700): general transcription factor IIH subunit 4-like isoform X1 [K03144]
  hay (123504777): general transcription and DNA repair factor IIH helicase subunit XPB-like [K10843; EC 5.6.2.4]
  Xpd (123510791): LOW QUALITY PROTEIN: general transcription and DNA repair factor IIH helicase subunit XPD-like [K10844; EC 5.6.2.3]
  Cdk7 (123520551): cyclin-dependent kinase 7-like [K02202; EC 2.7.11.22, 2.7.11.23]
  Mat1 (123505327): CDK-activating kinase assembly factor MAT1-like [K10842]
  CycH (123516468): cyclin-H-like [K06634]
